Tricarboxylic acid cycle in Parahaemophilus pittmaniae

Class: Carbohydrate metabolism. Proteins placed by automatic annotation (unreviewed entries).

Sub-pathway: (S)-malate from fumarate
Step 1 of 1: fumarate hydratase (EC 4.2.1.2). Genes: fumC (NCTC13335_01892, A0A377J2D8)
  (S)-malate = fumarate + H2O [RHEA:12460]

Sub-pathway: succinate from succinyl-CoA (ligase route)
Step 1 of 1: succinate--CoA ligase (ADP-forming) (EC 6.2.1.5); succinate--CoA ligase (GDP-forming) (EC 6.2.1.4). Genes: sucC (NCTC13335_01914, A0A377J153), sucD (NCTC13335_01913, A0A377J2F8)
  succinate + ATP + CoA = succinyl-CoA + ADP + phosphate [RHEA:17661]
  GTP + succinate + CoA = succinyl-CoA + GDP + phosphate [RHEA:22120]
